A KEGG organism pathway
Organism: Borrelia turcica (Prokaryotes > Bacteria > Spirochaetota > Borrelia)
Genes are placed on KEGG's reference pathway by orthology. The organism may not use every step.

Reaction sequence 1
(1) Glycerone phosphate <=> D-Glyceraldehyde 3-phosphate. D-Glyceraldehyde 3-phosphate <=> Glycerone phosphate (R01015, EC 5.3.1.1). Catalysed by triosephosphate isomerase (TIM): DB313_00280.
(2) D-Glyceraldehyde 3-phosphate <=> 3-Phospho-D-glyceroyl phosphate. D-Glyceraldehyde 3-phosphate + Orthophosphate + NAD+ <=> 3-Phospho-D-glyceroyl phosphate + NADH + H+ (R01061, EC 1.2.1.12). Catalysed by glyceraldehyde 3-phosphate dehydrogenase (phosphorylating): gap (DB313_00290).
(3) 3-Phospho-D-glyceroyl phosphate <=> 3-Phospho-D-glycerate. ATP + 3-Phospho-D-glycerate <=> ADP + 3-Phospho-D-glyceroyl phosphate (R01512, EC 2.7.2.3). Catalysed by phosphoglycerate kinase: pgk (DB313_00285).
(4) 3-Phospho-D-glycerate <=> 2-Phospho-D-glycerate. 2-Phospho-D-glycerate <=> 3-Phospho-D-glycerate (R01518, EC 5.4.2.11). Catalysed by 2,3-bisphosphoglycerate-dependent phosphoglycerate mutase: DB313_03445.
(5) 2-Phospho-D-glycerate <=> Phosphoenolpyruvate. 2-Phospho-D-glycerate <=> Phosphoenolpyruvate + H2O (R00658, EC 4.2.1.11). Catalysed by enolase 1/2/3: eno (DB313_01730).
(6) Phosphoenolpyruvate => Pyruvate. ATP + Pyruvate <=> ADP + Phosphoenolpyruvate (R00200, EC 2.7.1.40). Catalysed by pyruvate kinase: pyk (DB313_01785).

Reaction sequence 2 (genes listed for only part of it)
(1) alpha-D-Glucose => alpha-D-Glucose 6-phosphate. Reaction R01786 or R02189 or R09085. No gene is listed for this step.
(2) alpha-D-Glucose 6-phosphate <=> D-Fructose 6-phosphate (R13199, EC 5.3.1.9). Catalysed by glucose-6-phosphate isomerase: pgi (DB313_03820).
(3) D-Fructose 6-phosphate => D-Fructose 1,6-bisphosphate. ATP + D-Fructose 6-phosphate <=> ADP + D-Fructose 1,6-bisphosphate (R00756, EC 2.7.1.11). Catalysed by 6-phosphofructokinase 1: DB313_03805.
(4) D-Fructose 1,6-bisphosphate <=> Glycerone phosphate + D-Glyceraldehyde 3-phosphate (R01068, EC 4.1.2.13). Catalysed by fructose-bisphosphate aldolase, class II: fbaA (DB313_02315).
(5) Glycerone phosphate <=> D-Glyceraldehyde 3-phosphate. Reaction R01015 (DB313_00280), as in step 1 of reaction sequence 1.
(6) D-Glyceraldehyde 3-phosphate <=> 3-Phospho-D-glyceroyl phosphate. Reaction R01061 (gap), as in step 2 of reaction sequence 1.
(7) 3-Phospho-D-glyceroyl phosphate <=> 3-Phospho-D-glycerate. Reaction R01512 (pgk), as in step 3 of reaction sequence 1.
(8) 3-Phospho-D-glycerate <=> 2-Phospho-D-glycerate. Reaction R01518 (DB313_03445), as in step 4 of reaction sequence 1.
(9) 2-Phospho-D-glycerate <=> Phosphoenolpyruvate. Reaction R00658 (eno), as in step 5 of reaction sequence 1.
(10) Phosphoenolpyruvate => Pyruvate. Reaction R00200 (pyk), as in step 6 of reaction sequence 1.

Further reactions
alpha-D-Glucose 6-phosphate <=> beta-D-Glucose 6-phosphate (R02739, EC 5.3.1.9). Catalysed by glucose-6-phosphate isomerase: pgi.
alpha-D-Glucose 6-phosphate <=> beta-D-Fructose 6-phosphate (R02740, EC 5.3.1.9). Catalysed by glucose-6-phosphate isomerase: pgi.
D-Fructose 6-phosphate <=> D-Fructose 1,6-bisphosphate. Diphosphate + D-Fructose 6-phosphate <=> Orthophosphate + D-Fructose 1,6-bisphosphate (R00764, EC 2.7.1.90). Catalysed by diphosphate-dependent phosphofructokinase: DB313_00110.
(S)-Lactate <=> Pyruvate. (S)-Lactate + NAD+ <=> Pyruvate + NADH + H+ (R00703, EC 1.1.1.27). Catalysed by L-lactate dehydrogenase: DB313_00440.
D-Glucose 1-phosphate <=> alpha-D-Glucose 6-phosphate (R00959, EC 5.4.2.2). Catalysed by phosphoglucomutase: DB313_00030.
D-Glucose => alpha-D-Glucose 6-phosphate. Protein N(pi)-phospho-L-histidine + D-Glucose <=> Protein histidine + alpha-D-Glucose 6-phosphate (R02738, EC 2.7.1.199). Catalysed by sugar PTS system EIIA component: DB313_02920; maltose/glucose PTS system EIICB component: DB313_00595, DB313_03380, DB313_05855, DB313_05860.
Salicin => Salicin 6-phosphate. Protein N(pi)-phospho-L-histidine + Salicin <=> Protein histidine + Salicin 6-phosphate (R04394, EC 2.7.1.-). Catalysed by sugar PTS system EIIA component: DB313_02920.
Arbutin => Arbutin 6-phosphate. Protein N(pi)-phospho-L-histidine + Arbutin <=> Protein histidine + Arbutin 6-phosphate (R05132, EC 2.7.1.-). Catalysed by sugar PTS system EIIA component: DB313_02920.

Name of this pathway: Glycolysis / Gluconeogenesis - Borrelia turcica
KEGG pathway btur00010
Class: Metabolism > Carbohydrate metabolism

Modules complete in this genome
Glycolysis, core module involving three-carbon compounds (M00002)
